Dimethylallyl diphosphate biosynthesis in Mariniblastus fucicola

Class: Isoprenoid biosynthesis. Proteins placed by automatic annotation (unreviewed entries).

Sub-pathway: dimethylallyl diphosphate from (2E)-4-hydroxy-3-methylbutenyl diphosphate
Step 1 of 1: 4-hydroxy-3-methylbut-2-enyl diphosphate reductase (EC 1.17.7.4). Genes: ispH (MFFC18_10150, A0A5B9PDQ1)
  isopentenyl diphosphate + 2 oxidized [2Fe-2S]-[ferredoxin] + H2O = (2E)-4-hydroxy-3-methylbut-2-enyl diphosphate + 2 reduced [2Fe-2S]-[ferredoxin] + 2 H(+) [RHEA:24488]
  dimethylallyl diphosphate + 2 oxidized [2Fe-2S]-[ferredoxin] + H2O = (2E)-4-hydroxy-3-methylbut-2-enyl diphosphate + 2 reduced [2Fe-2S]-[ferredoxin] + 2 H(+) [RHEA:24825]
